A KEGG organism pathway
Organism: Bacillus infantis (Prokaryotes > Bacteria > Bacilli > Bacillus)
Projected from a reference pathway through KEGG orthologs, so not all of it need apply to this organism.

Reaction sequence 1
Step 1: D-Fructose 6-phosphate => D-Glucosamine 6-phosphate. L-Glutamine + D-Fructose 6-phosphate <=> L-Glutamate + D-Glucosamine 6-phosphate (R00768, EC 2.6.1.16). Catalysed by glutamine---fructose-6-phosphate transaminase (isomerizing): N288_01065.
Step 2: D-Glucosamine 6-phosphate <=> alpha-D-Glucosamine 1-phosphate. alpha-D-Glucosamine 1-phosphate <=> D-Glucosamine 6-phosphate (R02060, EC 5.4.2.10). Catalysed by phosphoglucosamine mutase: glmM (N288_01060).
Step 3: alpha-D-Glucosamine 1-phosphate => N-Acetyl-alpha-D-glucosamine 1-phosphate. Acetyl-CoA + alpha-D-Glucosamine 1-phosphate <=> CoA + N-Acetyl-alpha-D-glucosamine 1-phosphate (R05332, EC 2.3.1.157). Catalysed by bifunctional UDP-N-acetylglucosamine pyrophosphorylase / glucosamine-1-phosphate N-acetyltransferase: glmU (N288_00330).
Step 4: N-Acetyl-alpha-D-glucosamine 1-phosphate => UDP-N-acetyl-alpha-D-glucosamine. UTP + N-Acetyl-alpha-D-glucosamine 1-phosphate <=> Diphosphate + UDP-N-acetyl-alpha-D-glucosamine (R00416, EC 2.7.7.23). Catalysed by bifunctional UDP-N-acetylglucosamine pyrophosphorylase / glucosamine-1-phosphate N-acetyltransferase: glmU.
Step 5: UDP-N-acetyl-alpha-D-glucosamine => UDP-N-acetyl-3-(1-carboxyvinyl)-D-glucosamine. Phosphoenolpyruvate + UDP-N-acetyl-alpha-D-glucosamine <=> UDP-N-acetyl-3-(1-carboxyvinyl)-D-glucosamine + Orthophosphate (R00660, EC 2.5.1.7). Catalysed by UDP-N-acetylglucosamine 1-carboxyvinyltransferase: N288_23880, N288_23615.
Step 6: UDP-N-acetyl-3-(1-carboxyvinyl)-D-glucosamine => UDP-N-acetylmuramate. UDP-N-acetylmuramate + NAD+ <=> UDP-N-acetyl-3-(1-carboxyvinyl)-D-glucosamine + NADH + H+ (R03191, EC 1.3.1.98). Catalysed by UDP-N-acetylmuramate dehydrogenase: murB (N288_13565), N288_09210. Alternatively: UDP-N-acetylmuramate + NADP+ <=> UDP-N-acetyl-3-(1-carboxyvinyl)-D-glucosamine + NADPH + H+ (R03192, EC 1.3.1.98). Catalysed by UDP-N-acetylmuramate dehydrogenase: murB, N288_09210.

Reaction sequence 2
Step 1: alpha-D-Glucose => alpha-D-Glucose 6-phosphate. ATP + alpha-D-Glucose <=> ADP + alpha-D-Glucose 6-phosphate (R01786, EC 2.7.1.2). Catalysed by glucokinase: N288_14975, N288_18120.
Step 2: alpha-D-Glucose 6-phosphate <=> D-Glucose 1-phosphate. D-Glucose 1-phosphate <=> alpha-D-Glucose 6-phosphate (R00959, EC 5.4.2.2). Catalysed by phosphoglucomutase: N288_06225.
Step 3: D-Glucose 1-phosphate <=> UDP-glucose. UTP + D-Glucose 1-phosphate <=> Diphosphate + UDP-glucose (R00289, EC 2.7.7.9). Catalysed by UTP--glucose-1-phosphate uridylyltransferase: N288_12825, N288_13690, N288_24270.

Reaction sequence 3
Step 1: alpha-D-Galactose => alpha-D-Galactose 1-phosphate. ATP + alpha-D-Galactose <=> ADP + alpha-D-Galactose 1-phosphate (R01092, EC 2.7.1.6). Catalysed by galactokinase: N288_02130.
Step 2: alpha-D-Galactose 1-phosphate <=> UDP-alpha-D-galactose. UDP-glucose + alpha-D-Galactose 1-phosphate <=> D-Glucose 1-phosphate + UDP-alpha-D-galactose (R00955, EC 2.7.7.12). Catalysed by UDPglucose--hexose-1-phosphate uridylyltransferase: N288_02140.

Reaction sequence 4
Step 1: UDP-glucose => UDP-glucuronate. UDP-glucose + H2O + 2 NAD+ <=> UDP-glucuronate + 2 NADH + 2 H+ (R00286, EC 1.1.1.22). Catalysed by UDPglucose 6-dehydrogenase: N288_13685, N288_24265.
Step 2: UDP-glucuronate <=> UDP-D-galacturonate (R01385, EC 5.1.3.6). Catalysed by UDP-glucuronate 4-epimerase: N288_13680.

Further reactions
- D-Fructose 6-phosphate <=> D-Mannose 6-phosphate. D-Mannose 6-phosphate <=> D-Fructose 6-phosphate (R00772, EC 5.3.1.8). Catalysed by mannose-6-phosphate isomerase: N288_22790.
- UDP-glucose <=> UDP-alpha-D-galactose (R00291, EC 5.1.3.2). Catalysed by UDP-glucose 4-epimerase: N288_02135, N288_23215, N288_23245, N288_23265.
- D-Glucosamine 6-phosphate => D-Fructose 6-phosphate. D-Glucosamine 6-phosphate + H2O <=> D-Fructose 6-phosphate + Ammonia (R00765, EC 3.5.99.6). Catalysed by glucosamine-6-phosphate deaminase: N288_22890, N288_21750, N288_23040.
- UDP-N-acetyl-alpha-D-glucosamine <=> UDP-N-acetyl-D-mannosamine (R00420, EC 5.1.3.14). Catalysed by UDP-N-acetylglucosamine 2-epimerase (non-hydrolysing): N288_23750, N288_11325.
- N-Acetyl-D-glucosamine <=> N-Acetyl-D-mannosamine (R01207, EC 5.1.3.8). Catalysed by N-acylglucosamine 2-epimerase: N288_22900.
- N-Acetyl-D-mannosamine 6-phosphate <=> N-Acetyl-D-glucosamine 6-phosphate. N-Acetyl-D-glucosamine 6-phosphate <=> N-Acetyl-D-mannosamine 6-phosphate (R02087, EC 5.1.3.9). Catalysed by N-acylglucosamine-6-phosphate 2-epimerase: N288_22990.
- N-Acetyl-D-glucosamine 6-phosphate => D-Glucosamine 6-phosphate. N-Acetyl-D-glucosamine 6-phosphate + H2O <=> D-Glucosamine 6-phosphate + Acetate (R02059, EC 3.5.1.25). Catalysed by N-acetylglucosamine-6-phosphate deacetylase: N288_22885, N288_21745.
- N-Acetyl-D-glucosamine => N-Acetyl-D-glucosamine 6-phosphate. Protein N(pi)-phospho-L-histidine + N-Acetyl-D-glucosamine <=> Protein histidine + N-Acetyl-D-glucosamine 6-phosphate (R05199, EC 2.7.1.193). Catalysed by sugar PTS system EIIA component: N288_16255; N-acetylglucosamine PTS system EIICBA or EIICB component: N288_05350.
- Chitobiose => N-Acetyl-D-glucosamine. Chitobiose + H2O <=> 2 N-Acetyl-D-glucosamine (R00022, EC 3.2.1.52). Catalysed by beta-N-acetylhexosaminidase: N288_22270.
- N-Acetylmuramic acid 6-phosphate <=> N-Acetyl-D-glucosamine 6-phosphate. (R)-Lactate + N-Acetyl-D-glucosamine 6-phosphate <=> N-Acetylmuramic acid 6-phosphate + H2O (R08555, EC 4.2.1.126). Catalysed by N-acetylmuramic acid 6-phosphate etherase: murQ (N288_15365).
- N-Acetylmuramate => N-Acetylmuramic acid 6-phosphate. N-Acetylmuramate + Protein N(pi)-phospho-L-histidine <=> N-Acetylmuramic acid 6-phosphate + Protein histidine (R08559, EC 2.7.1.192). Catalysed by sugar PTS system EIIA component: N288_16255.
- alpha-D-Glucose 6-phosphate <=> beta-D-Fructose 6-phosphate (R02740, EC 5.3.1.9). Catalysed by glucose-6-phosphate isomerase: pgi (N288_20660).
- alpha-D-Glucose 6-phosphate <=> D-Fructose 6-phosphate (R13199, EC 5.3.1.9). Catalysed by glucose-6-phosphate isomerase: pgi.
- D-Glucose 1-phosphate <=> ADP-glucose. ATP + D-Glucose 1-phosphate <=> Diphosphate + ADP-glucose (R00948, EC 2.7.7.27). Catalysed by glucose-1-phosphate adenylyltransferase: N288_20445, glgC (N288_20450).
- 1,4-beta-D-Xylan => D-Xylose. D-Xylose + 1,4-beta-D-Xylan <=> 1,4-beta-D-Xylan + H2O (R01433, EC 3.2.1.37). Catalysed by xylan 1,4-beta-xylosidase: N288_04870.
- Arabinan => L-Arabinose. Arabinan + H2O <=> Arabinan + L-Arabinose (R01762, EC 3.2.1.55). Catalysed by alpha-L-arabinofuranosidase: N288_15285.
- D-Fructose => D-Fructose 6-phosphate. ATP + D-Fructose <=> ADP + D-Fructose 6-phosphate (R00760, EC 2.7.1.4). Catalysed by fructokinase: N288_22765.
- D-Glucose => alpha-D-Glucose 6-phosphate. Protein N(pi)-phospho-L-histidine + D-Glucose <=> Protein histidine + alpha-D-Glucose 6-phosphate (R02738, EC 2.7.1.199). Catalysed by sugar PTS system EIIA component: N288_16255; maltose/glucose PTS system EIICB component: N288_24435.

Other genes on the map
- N288_23380: UDP-N-acetyl-D-mannosamine dehydrogenase [K02472; EC 1.1.1.336]
- N288_23285: UDP-N-acetyl-D-glucosamine dehydrogenase [K13015; EC 1.1.1.136]
- N288_23270: oxidoreductase [K13020; EC 1.1.1.335]
- N288_23280: acetyltransferase [K13018; EC 2.3.1.201]
- N288_11330: UDP-N-acetylglucosamine 4,6-dehydratase [K15894; EC 4.2.1.115]
- N288_22625: spore coat protein [K13010; EC 2.6.1.102]

This pathway is Amino sugar and nucleotide sugar metabolism - Bacillus infantis.
KEGG pathway bif00520
Class: Metabolism > Glycan biosynthesis and metabolism

Modules complete in this genome
- UDP-Glc biosynthesis, Glc => UDP-Glc (M00549)
- UDP-Gal biosynthesis, Gal => UDP-Gal (M00554)
- UDP-GlcNAc biosynthesis, prokaryotes, Fru-6P => UDP-GlcNAc (M00909)
- UDP-MurNAc biosynthesis, Fru-6P => UDP-MurNAc (M00995)
- UDP-GlcA/GalA biosynthesis, UDP-Glc => UDP-GlcA => UDP-GalA (M00999)
